A KEGG organism pathway
Organism: Erigeron canadensis (horseweed) (Eukaryotes > Plants > Eudicots > Daisy family)
Projected from a reference pathway through KEGG orthologs, so not all of it need apply to this organism.

## Genes
  122584276: DNA-directed RNA polymerase subunit beta-like [K03043; EC 2.7.7.6]
  122584616: LOW QUALITY PROTEIN: DNA-directed RNA polymerase subunit beta-like [K03043; EC 2.7.7.6]
  rpoB (54108650): RNA polymerase beta subunit [K03043; EC 2.7.7.6]
  122584275: DNA-directed RNA polymerase subunit beta'' [K03046; EC 2.7.7.6]
  122584277: LOW QUALITY PROTEIN: DNA-directed RNA polymerase subunit beta'-like [K03046; EC 2.7.7.6]
  rpoC1 (54108528): RNA polymerase beta' subunit [K03046; EC 2.7.7.6]
  rpoC2 (54108529): RNA polymerase beta'' subunit [K03046; EC 2.7.7.6]
  122584328: DNA-directed RNA polymerase subunit alpha [K03040; EC 2.7.7.6]
  rpoA (54108554): RNA polymerase alpha subunit [K03040; EC 2.7.7.6]
  122594656: DNA-directed RNA polymerase II subunit RPB2 [K03010; EC 2.7.7.6]
  122596669: DNA-directed RNA polymerase II subunit RPB2-like [K03010; EC 2.7.7.6]
  122608140: DNA-directed RNA polymerase II subunit RPB1 [K03006; EC 2.7.7.6]
  122599669: DNA-directed RNA polymerases II, IV and V subunit 3-like [K03011]
  122583794: DNA-directed RNA polymerases II, IV and V subunit 11-like [K03008]
  122596290: DNA-directed RNA polymerases II, IV and V subunit 11 [K03008]
  122582092: DNA-directed RNA polymerases IV and V subunit 4-like [K03012]
  122584255: DNA-directed RNA polymerases IV and V subunit 4-like [K03012]
  122602667: DNA-directed RNA polymerase II subunit 4 [K03012]
  122582041: DNA-directed RNA polymerase II subunit RPB7-like [K03015]
  122607695: DNA-directed RNA polymerase II subunit RPB7 [K03015]
  122579327: DNA-directed RNA polymerases II, IV and V subunit 9A [K03017]
  122594443: DNA-directed RNA polymerase III subunit 2 [K03021; EC 2.7.7.6]
  122584901: DNA-directed RNA polymerase III subunit 1-like [K03018; EC 2.7.7.6]
  122607667: DNA-directed RNA polymerase III subunit 1-like [K03018; EC 2.7.7.6]
  122582761: DNA-directed RNA polymerases I and III subunit RPAC2 [K03020]
  122590975: DNA-directed RNA polymerases I and III subunit rpac1 [K03027]
  122604668: DNA-directed RNA polymerase III subunit RPC3 [K03023]
  122603180: DNA-directed RNA polymerase III subunit RPC4-like [K03026]
  122603828: DNA-directed RNA polymerase III subunit RPC4-like [K03026]
  122588670: DNA-directed RNA polymerase III subunit RPC5 isoform X1 [K14721]
  122603491: DNA-directed RNA polymerase III subunit RPC5-like [K14721]
  122578955: DNA-directed RNA polymerase III subunit RPC6-like [K03025]
  122600716: DNA-directed RNA polymerase III subunit RPC6-like [K03025]
  122585375: MATH and LRR domain-containing protein PFE0570w-like [K03024]
  122600283: protein PFC0760c-like [K03024]
  122608312: DNA-directed RNA polymerase III subunit RPC8 [K03022]
  122579812: uncharacterized protein LOC122579812 [K25304]
  122585104: DNA-directed RNA polymerase III subunit RPC10-like [K03019]
  122593753: DNA-directed RNA polymerase I subunit 2 [K03002; EC 2.7.7.6]
  122606738: DNA-directed RNA polymerase I subunit 1 [K02999; EC 2.7.7.6]
  122605235: DNA-directed RNA polymerase I subunit RPA12-like [K03000]
  122605699: DNA-directed RNA polymerase I subunit RPA12-like [K03000]
  122595664: DNA-directed RNA polymerase I subunit rpa49-like [K03005]
  122597673: LOW QUALITY PROTEIN: DNA-directed RNA polymerase I subunit rpa49-like [K03005]
  122582060: DNA-directed RNA polymerases IV and V subunit 5B-like [K03013]
  122597273: DNA-directed RNA polymerase V subunit 5C-like [K03013]
  122597724: DNA-directed RNA polymerases II and IV subunit 5A-like [K03013]
  122598660: DNA-directed RNA polymerases II and IV subunit 5A-like [K03013]
  122605068: DNA-directed RNA polymerases II and IV subunit 5A-like [K03013]
  122607033: DNA-directed RNA polymerases II, IV and V subunit 6A-like [K03014]
  122582481: DNA-directed RNA polymerases II and V subunit 8A-like [K03016]
  122586463: DNA-directed RNA polymerases II and V subunit 8A-like [K03016]
  122608246: DNA-directed RNA polymerases II and V subunit 8A-like [K03016]
  122600295: DNA-directed RNA polymerases II, IV and V subunit 12 [K03009]
  122593520: DNA-directed RNA polymerases I, II, and III subunit RPABC5 [K03007]
  122578648: DNA-directed RNA polymerase IV subunit 1 [K16250; EC 2.7.7.6]
  122590537: DNA-directed RNA polymerase V subunit 1 [K16251; EC 2.7.7.6]
  122587019: DNA-directed RNA polymerases IV and V subunit 2-like [K16252; EC 2.7.7.6]
  122600373: DNA-directed RNA polymerase V subunit 7 [K16253]
  122601176: DNA-directed RNA polymerase IV subunit 7-like isoform X1 [K16253]

Name of this pathway: RNA polymerase - Erigeron canadensis (horseweed)
KEGG pathway ecad03020
Class: Genetic Information Processing > Transcription
